Carbohydrate-active enzymes of one genome, by CAZy family (locus or protein name [GenBank protein]).
Glycoside Hydrolases (GH) in 7 proteins; GlycosylTransferases (GT) in 6 proteins; Carbohydrate Esterases (CE) in 1 proteins

GH3
  BbiDN127_0628 [AEL18787.1]
  BbiDN127_0002 [AEL18192.1]
GH23
  BbiDN127_0258 [AEL18442.1]
GH63
  BbiDN127_0376 [AEL18560.1]
GH77
  BbiDN127_0163 (MalQ) [AEL18352.1]
GH170
  BbiDN127_B0008 [AEL19014.1]
GHnc
  BbiDN127_0530 [AEL18698.1]
GT2
  BbiDN127_0575 [AEL18739.1]
GT4
  BbiDN127_0456 [AEL18628.1]
GT28
  BbiDN127_0781 (MurG) [AEL18929.1]
GT51
  BbiDN127_0744 [AEL18895.1]
GT119
  BbiDN127_0731 (MrdB) [AEL18882.1]
  BbiDN127_0302 (FtsW) [AEL18486.1]
CE9
  BbiDN127_0148 (NagA) [AEL18337.1]

This is Borreliella bissettiae DN127.